# RNA degradation - Mycobacterium orygis
KEGG pathway mory03018
Organism: Mycobacterium orygis (Prokaryotes > Bacteria > Actinomycetota > Mycobacterium)
Projected from a reference pathway through KEGG orthologs, so not all of it need apply to this organism.
Only part of this genome's gene assignments is listed here.
Class: Genetic Information Processing > Folding, sorting and degradation

The correct processing, quality control and turnover of cellular RNA molecules are critical to many aspects in the expression of genetic information. In eukaryotes, two major pathways of mRNA decay exist and both pathways are initiated by poly(A) shortening of the mRNA. In the 5' to 3' pathway, this is followed by decapping which then permits the 5' to 3' exonucleolytic degradation of transcripts. In the 3' to 5' pathway, the exosome, a large multisubunit complex, plays a key role. The exosome exists in archaeal cells, too. In bacteria, endoribonuclease E, a key enzyme involved in RNA decay and processing, organizes a protein complex called degradosome. RNase E or R interacts with the phosphate-dependent exoribonuclease polynucleotide phosphorylase, DEAD-box helicases, and additional factors in the RNA-degrading complex.

Genes
- MO_003120: polyphosphate kinase [K00937; EC 2.7.4.1]
- MO_002909: polyribonucleotide nucleotidyltransferase [K00962; EC 2.7.7.8]
- eno (MO_001099): phosphopyruvate hydratase [K01689; EC 4.2.1.11]
- rho (MO_001392): transcription termination factor Rho [K03628]
- dnaK (MO_000372): molecular chaperone DnaK [K04043]
- groL (MO_000465): chaperonin GroEL [K04077; EC 5.6.1.7]
- groL (MO_003568): chaperonin GroEL [K04077; EC 5.6.1.7]
- MO_001344: ATP-dependent RNA helicase DeaD [K05592; EC 5.6.2.7]
- MO_002565: ribonuclease E [K08300; EC 3.1.26.12]
- rnj (MO_002876): ribonuclease J [K12574; EC 3.1.-.-]
- ppk2 (MO_003379): polyphosphate kinase [K22468; EC 2.7.4.34]
